Peptidyl-diphthamide biosynthesis in Homo sapiens

Class: Protein modification. Proteins placed by automatic annotation (unreviewed entries).

Member: diphthine--ammonia ligase (EC 6.3.1.14). Genes: DPH6 (H0YND7)
  diphthine-[translation elongation factor 2] + NH4(+) + ATP = diphthamide-[translation elongation factor 2] + AMP + diphosphate + H(+) [RHEA:19753]
Member: 2-(3-amino-3-carboxypropyl)histidine synthase (EC 2.5.1.108). Genes: B2RA29, B4DNK0, DPH1 (I3L1H5)
  L-histidyl-[translation elongation factor 2] + S-adenosyl-L-methionine = 2-[(3S)-amino-3-carboxypropyl]-L-histidyl-[translation elongation factor 2] + S-methyl-5'-thioadenosine + H(+) [RHEA:36783]
Other members. Genes: DPH2 (hCG_25198, B3KRB8)
